L-arginine biosynthesis in Monilinia fructigena

Class: Amino-acid biosynthesis. Proteins placed by automatic annotation (unreviewed entries).

Sub-pathway: L-arginine from L-ornithine and carbamoyl phosphate
Step 3 of 3: argininosuccinate lyase (EC 4.3.2.1). Genes: DID88_002011 (A0A395IW60)
  2-(N(omega)-L-arginino)succinate = fumarate + L-arginine [RHEA:24020]

Sub-pathway: N(2)-acetyl-L-ornithine from L-glutamate
Step 1 of 4: amino-acid N-acetyltransferase (EC 2.3.1.1). Genes: DID88_010322 (A0A395IPA0)
  L-glutamate + acetyl-CoA = N-acetyl-L-glutamate + CoA + H(+) [RHEA:24292]
Step 1 of 4: amino-acid N-acetyltransferase (EC 2.3.1.1); glutamate N-acetyltransferase (EC 2.3.1.35). Genes: DID88_000072 (A0A395IKA5), DID88_008235 (A0A395J4U1)
  L-glutamate + acetyl-CoA = N-acetyl-L-glutamate + CoA + H(+) [RHEA:24292]
  N(2)-acetyl-L-ornithine + L-glutamate = N-acetyl-L-glutamate + L-ornithine [RHEA:15349]

Not placed at a step:
Other members. Genes: DID88_004264 (A0A395IS91), DID88_005610 (A0A395J5L7)
